WNT5A-dependent internalization of FZD4

Organism: Drosophila melanogaster
Source: Reactome R-DME-5099900

Inferred computationally, by protein orthology, from the curated human pathway; names of forms and residue numbers follow that pathway's proteins.

PMID: 17199046, 12958364, 20947020

Parent pathway: PCP/CE pathway

Steps:

Step 1. WNT5A:FZD4 is endocytosed
Reaction: WNT5A:FZD4:p-DVL2:ARRB2:AP-2:clathrin [plasma membrane] => WNT5A:FZD4:p-DVL2:AP-2:clathrin [clathrin-coated endocytic vesicle membrane] + krz(1-409) [cytosol]
Where:
  WNT5A:FZD4:p-DVL2:ARRB2:AP-2:clathrin = complex of clathrin:AP-2, WNT5A:FZD4:p-DVL2:ARRB2
  clathrin:AP-2 = complex of 3 CLTC:3 CLC triskelion, AP-2 Complex
  3 CLTC:3 CLC triskelion = complex of 3 Chc(2-1675), 3 Clathrin light chains
  Clathrin light chains = any of Clc
  AP-2 Complex = complex of AP-1-2beta(1-937), AP-2alpha(1-939), AP2M1 (AP-2mu), AP-2sigma
  WNT5A:FZD4:p-DVL2:ARRB2 = complex of phospho-dsh(1-736) {phosphorylated residue}, krz(1-409), N4GlycoAsn-PalmS-WNT5A:FZD4
  N4GlycoAsn-PalmS-WNT5A:FZD4 = complex of N4GlycoAsn-PalmS WNT5A(36-380), Ghost homologue of FZD4
  N4GlycoAsn-PalmS WNT5A(36-380): with N4-glycosyl-L-asparagine, O-palmitoleyl-L-serine at 244
  WNT5A:FZD4:p-DVL2:AP-2:clathrin = complex of clathrin:AP-2, WNT5A:FZD4:p-DVL2
  WNT5A:FZD4:p-DVL2 = complex of phospho-dsh(1-736) {phosphorylated residue}, Ghost homologue of FZD4, N4GlycoAsn-PalmS WNT5A(36-380)
PMID: 17199046, 12958364

Genes (9): AP-1-2beta, AP-2alpha, AP-2mu, AP-2sigma, Chc, Clc, Wnt5, dsh, krz